PTK7
Organism: Homo sapiens
Evidence: text mining, prediction, high-throughput screens or automatic expansion of pathway diagrams; not curated as such by hand
Identifier: Q13308
Protein name: Inactive tyrosine-protein kinase 7

Text-mined or predicted regulation:
- HNF4A (Hepatocyte nuclear factor 4-alpha) induces transcription of PTK7 [ExTRI, PAZAR, DoRothEA confidence D; PMID 17671748]
- SP1 (Transcription factor Sp1) induces transcription of PTK7 [ExTRI; PMID 17671748]
- Transcription factors without a cited paper, each regulates transcription of PTK7: CEBPA, CTCF, E2F1, E2F4, EGR1, ETS1, FOS, FOXA1, GATA3, PRDM14, STAT1, TFAP2C [PAZAR, DoRothEA confidence D]; CREB3, HINFP, IRF9, MAZ, POU2F2, TP53, TP63, ZNF384, ZNF750 [ReMap, DoRothEA confidence D]; MYCN [ARACNe-GTEx, ReMap, DoRothEA confidence C]; ZNF263 [PAZAR, ReMap, DoRothEA confidence B]